Pentose phosphate pathway in Edaphochlamys debaryana

Class: Carbohydrate degradation. Proteins placed by automatic annotation (unreviewed entries).

Sub-pathway: D-ribose 5-phosphate from D-ribulose 5-phosphate (non-oxidative stage)
Step 1 of 1: ribose-5-phosphate isomerase (EC 5.3.1.6). Genes: HYH03_011359 (A0A835Y0E0), HYH03_011919 (A0A836BUQ1)
  aldehydo-D-ribose 5-phosphate = D-ribulose 5-phosphate [RHEA:14657]

Sub-pathway: D-glyceraldehyde 3-phosphate and beta-D-fructose 6-phosphate from D-ribose 5-phosphate and D-xylulose 5-phosphate (non-oxidative stage)
Step 2 of 3: transaldolase (EC 2.2.1.2). Genes: HYH03_000328 (A0A835YQ67)
  D-sedoheptulose 7-phosphate + D-glyceraldehyde 3-phosphate = D-erythrose 4-phosphate + beta-D-fructose 6-phosphate [RHEA:17053]

Sub-pathway: D-ribulose 5-phosphate from D-glucose 6-phosphate (oxidative stage)
Step 1 of 3: glucose-6-phosphate dehydrogenase (NADP(+)) (EC 1.1.1.49); glucose-6-phosphate dehydrogenase [NAD(P)(+)] (EC 1.1.1.363). Genes: HYH03_018426 (A0A836BPJ1), HYH03_001144 (A0A836C6W6)
  D-glucose 6-phosphate + NADP(+) = 6-phospho-D-glucono-1,5-lactone + NADPH + H(+) [RHEA:15841]
Step 2 of 3: 6-phosphogluconolactonase (EC 3.1.1.31). Genes: HYH03_013310 (A0A835XRB4)
  6-phospho-D-glucono-1,5-lactone + H2O = 6-phospho-D-gluconate + H(+) [RHEA:12556]
Step 3 of 3: phosphogluconate dehydrogenase (NADP(+)-dependent, decarboxylating) (EC 1.1.1.44). Genes: HYH03_003089 (A0A836C4H2)
  6-phospho-D-gluconate + NADP(+) = D-ribulose 5-phosphate + CO2 + NADPH [RHEA:10116]

Not placed at a step:
Other members. Genes: HYH03_005830 (A0A835Y4E8), HYH03_005828 (A0A835Y500), HYH03_003760 (A0A835YB80)
